23S rRNA modification in Mannheimia haemolytica M42548

Genome GCF_000376645.1 (Gammaproteobacteria); 10 of 12 orthologous groups present.

- RlmE, 23S rRNA U2552 (ribose-2'-O)-methylase RlmE/FtsJ (COG0293; EC 2.1.1.166): MHH_RS24420 (WP_006249461.1, 208 aa)
- RlmH, 23S rRNA pseudoU1915 N3-methylase RlmH (COG1576; EC 2.1.1.177): MHH_RS16220 (WP_006248233.1, 155 aa)
- RlmJ, 23S rRNA A2030 N6-methylase RlmJ (COG2961; EC 2.1.1.266): MHH_RS20635 (WP_006249273.1, 280 aa)
- RlmK, 23S rRNA G2069 N7-methylase RlmK or C1962 C5-methylase RlmI (COG1092; EC 2.1.1.264): MHH_RS18875 (WP_006249847.1, 719 aa)
- RlmL, 23S rRNA G2445 N2-methylase RlmL (COG0116; EC 2.1.1.173): MHH_RS18875 (WP_006249847.1, 719 aa)
- RlmM, 23S rRNA C2498 (ribose-2'-O)-methylase RlmM (COG2933; EC 2.1.1.186): MHH_RS23655 (WP_006250148.1, 362 aa)
- RlmN, 23S rRNA A2503 and tRNA A37 adenine C2-methylase RlmN (COG0820; EC 2.1.1.192): MHH_RS19175 (WP_006253631.1, 386 aa)
- RlhA, 23S rRNA C2501 and tRNA U34 5'-hydroxylation protein RlhA/YrrN/YrrO (COG0826): MHH_RS26500 (WP_006247849.1, 459 aa)
- RluA, 23S rRNA- or tRNA-specific pseudouridine synthase RluA (COG0564; EC 5.4.99.28;EC 5.4.99.29): MHH_RS15115 (WP_006248540.1, 320 aa), MHH_RS20505 (WP_006250557.1, 325 aa), MHH_RS20625 (WP_006249271.1, 222 aa), MHH_RS21605 (WP_006248422.1, 242 aa), MHH_RS25860 (WP_006248038.1, 217 aa)
- YhaM, 23S rRNA maturation 3'-5' exoribonuclease YhaM (COG3481): MHH_RS21365 (WP_006248369.1, 657 aa)
Not found in this genome: RlmF (COG3129), MrnC (COG1939)
